Regulon: SapurV1A.0589s0170 targets
Species: Salix purpurea
Database: PlantRegMap
Method: promoter motif matches that lie in conserved elements or pass the FunTFBS conservation filter

Targets with a functional binding site (FunTFBS) (8):
SapurV1A.0658s0010, SapurV1A.0960s0060, SapurV1A.0484s0120, SapurV1A.0144s0290, SapurV1A.0115s0140, SapurV1A.1717s0010, SapurV1A.0291s0130, SapurV1A.0059s0470

Targets with a motif in a conserved element (10):
SapurV1A.0054s0630, SapurV1A.0067s0180, SapurV1A.0122s0480, SapurV1A.0196s0420, SapurV1A.0271s0160, SapurV1A.0487s0270, SapurV1A.0641s0140, SapurV1A.1069s0020, SapurV1A.1105s0010, SapurV1A.1879s0010
